A KEGG organism pathway
Organism: Shewanella avicenniae (Prokaryotes > Bacteria > other Gammaproteobacteria > Shewanella)
Projected from a reference pathway through KEGG orthologs, so not all of it need apply to this organism.
Only part of this genome's gene assignments is listed here.

## Reactions
* Crotonoyl-CoA => (S)-3-Hydroxybutanoyl-CoA. (S)-3-Hydroxybutanoyl-CoA <=> Crotonoyl-CoA + H2O (R03026, EC 4.2.1.17). Catalysed by 3-hydroxyacyl-CoA dehydrogenase / enoyl-CoA hydratase / 3-hydroxybutyryl-CoA epimerase: fadJ (JYB87_11060); 3-hydroxyacyl-CoA dehydrogenase / enoyl-CoA hydratase / 3-hydroxybutyryl-CoA epimerase / enoyl-CoA isomerase: fadB (JYB87_00050).
* (S)-3-Hydroxybutanoyl-CoA <=> Acetoacetyl-CoA. (S)-3-Hydroxybutanoyl-CoA + NAD+ <=> Acetoacetyl-CoA + NADH + H+ (R01975, EC 1.1.1.35). Catalysed by 3-hydroxyacyl-CoA dehydrogenase / enoyl-CoA hydratase / 3-hydroxybutyryl-CoA epimerase: fadJ; 3-hydroxyacyl-CoA dehydrogenase / enoyl-CoA hydratase / 3-hydroxybutyryl-CoA epimerase / enoyl-CoA isomerase: fadB.
* Acetoacetyl-CoA => Acetyl-CoA. 2 Acetyl-CoA <=> CoA + Acetoacetyl-CoA (R00238, EC 2.3.1.9). Catalysed by acetyl-CoA C-acetyltransferase: JYB87_06855.
* L-Lysine <=> D-Lysine (R00460, EC 5.1.1.10). Catalysed by amino-acid racemase: JYB87_10625.
* [Dihydrolipoyllysine-residue succinyltransferase] S-glutaryldihydrolipoyllysine => Glutaryl-CoA. Glutaryl-CoA + Enzyme N6-(dihydrolipoyl)lysine <=> CoA + [Dihydrolipoyllysine-residue succinyltransferase] S-glutaryldihydrolipoyllysine (R02571, EC 2.3.1.61). Catalysed by 2-oxoglutarate dehydrogenase E2 component (dihydrolipoamide succinyltransferase): odhB (JYB87_11460).
* Enzyme N6-(dihydrolipoyl)lysine => Enzyme N6-(lipoyl)lysine. Enzyme N6-(dihydrolipoyl)lysine + NAD+ <=> Enzyme N6-(lipoyl)lysine + NADH + H+ (R07618, EC 1.8.1.4). Catalysed by dihydrolipoyl dehydrogenase: lpdA (JYB87_01835).

The pathway described above: Lysine degradation - Shewanella avicenniae
KEGG pathway savi00310
Class: Metabolism > Amino acid metabolism
